Path2Models BMID000000141780: Phenylalanine, tyrosine and tryptophan biosynthesis
Organism: Botryotinia fuckeliana (strain B05.10)
23 reactions and 20 genes.
The model assigns no subsystems; reactions are grouped by the KEGG pathway of their KEGG reaction, so a group may be only a fragment of its pathway. Arrows are two-way because the pipeline did not curate directions.

- 2-oxoglutarate + L-tyrosine zwitterion <=> 3-(4-hydroxyphenyl)pyruvate + L-glutamate in the intracellular. L-tyrosine:2-oxoglutarate aminotransferase (EC 2.6.1.1, 2.6.1.5, 2.6.1.57, 2.6.1.9), encoded by Bcaro8 [BC1G_07219] or BCIN_12g05550 [BC1G_13706] or Bcpio13 [BC1G_15301] or Bchis5 [BC1G_02675]. KEGG R00734.
- CO(2) + 3-(4-hydroxyphenyl)pyruvate + NADPH <=> NADP(+) + prephenate in the intracellular. Prephenate:NADP+ oxidoreductase(decarboxylating) (EC 1.3.1.13, 1.3.1.43), encoded by Bctyr1 [BC1G_06216] or BCIN_03g04160 [BC1G_00668]. KEGG R01730.
- chorismate(2-) <=> prephenate in the intracellular. Chorismate pyruvatemutase (EC 5.4.99.5), encoded by Bcaro7 [BC1G_07439]. KEGG R01715.
- H(+) + prephenate <=> CO(2) + H2O + keto-phenylpyruvate in the intracellular. prephenate hydro-lyase (decarboxylating; phenylpyruvate-forming) (EC 1.3.1.12, 4.2.1.51, 4.2.1.91), encoded by Bcpha2 [BC1G_06553]. KEGG R01373.
- H(+) + 1-(2-carboxylatophenylamino)-1-deoxy-D-ribulose 5-phosphate(3-) <=> CO(2) + H2O + (1S,2R)-1-C-(indol-3-yl)glycerol 3-phosphate(2-) in the intracellular. 1-(2-Carboxyphenylamino)-1-deoxy-D-ribulose-5-phosphate carboxy-lyase(cyclizing) (EC 4.1.1.48), encoded by BCIN_05g06730 [BC1G_01686]. KEGG R03508.
- H2O + D-glyceraldehyde 3-phosphate + L-tryptophan zwitterion <=> L-serine + (1S,2R)-1-C-(indol-3-yl)glycerol 3-phosphate(2-) in the intracellular. L-serine hydro-lyase [adding 1-C-(indol-3-yl)glycerol 3-phosphate; L-tryptophan and glyceraldehyde-3-phosphate-forming] (EC 4.2.1.20), encoded by Bctrp5 [BC1G_04447]. KEGG R02722.
- H(+) + L-arogenate(1-) <=> CO(2) + H2O + L-phenylalanine in the intracellular. L-arogenate hydro-lyase (decarboxylating; L-phenylalanine-forming) (EC 4.2.1.51, 4.2.1.91), encoded by Bcpha2 [BC1G_06553]. KEGG R00691.
- prephenate + NAD(+) <=> NADH(2-) + CO(2) + 3-(4-hydroxyphenyl)pyruvate in the intracellular. Prephenate:NAD+ oxidoreductase(decarboxylating) (EC 1.3.1.12, 1.3.1.43, 1.3.1.52), encoded by Bctyr1 [BC1G_06216] or BCIN_03g04160 [BC1G_00668]. KEGG R01728.
- H(+) + H2O + dioxygen + L-tyrosine zwitterion <=> H(+) + NH4(+) + 3-(4-hydroxyphenyl)pyruvate + hydrogen peroxide in the intracellular. L-Tyrosine:oxygen oxidoreductase (deaminating) (EC 1.4.3.2), encoded by Bchis5 [BC1G_02675] or Bcaro8 [BC1G_07219] or BCIN_12g05550 [BC1G_13706] or Bcpio13 [BC1G_15301]. KEGG R00729.
- pyruvate + L-tyrosine zwitterion <=> 3-(4-hydroxyphenyl)pyruvate + L-alanine zwitterion in the intracellular. L-tyrosine:pyruvate aminotransferase (EC 2.6.1.58), encoded by Bchis5 [BC1G_02675] or Bcaro8 [BC1G_07219] or BCIN_12g05550 [BC1G_13706] or Bcpio13 [BC1G_15301]. KEGG R09254.
- pyruvate + L-phenylalanine <=> keto-phenylpyruvate + L-alanine zwitterion in the intracellular. L-phenylalanine:pyruvate aminotransferase (EC 2.6.1.58), encoded by Bchis5 [BC1G_02675] or Bcaro8 [BC1G_07219] or BCIN_12g05550 [BC1G_13706] or Bcpio13 [BC1G_15301]. KEGG R00692.
- 2-oxoglutarate + L-phenylalanine <=> keto-phenylpyruvate + L-glutamate in the intracellular. L-Phenylalanine:2-oxoglutarate aminotransferase (EC 2.6.1.1, 2.6.1.24, 2.6.1.42, 2.6.1.5, 2.6.1.57, 2.6.1.58, 2.6.1.60, 2.6.1.7, 2.6.1.9), encoded by Bcaro8 [BC1G_07219] or Bchis5 [BC1G_02675] or BCIN_12g05550 [BC1G_13706] or Bcpio13 [BC1G_15301]. KEGG R00694.
- H(+) + anthranilate + pyruvate + L-glutamate <=> chorismate(2-) + L-glutamine zwitterion in the intracellular. Chorismate pyruvate-lyase (amino-accepting) (EC 4.1.3.27), encoded by BCIN_05g06730 [BC1G_01686] or BC1G_08527 or Bctrp2 [BC1G_08528]. KEGG R00986.
- chorismate(2-) + phosphate <=> 5-O-(1-carboxylatovinyl)-3-phosphonatoshikimate in the intracellular. 5-O-(1-Carboxyvinyl)-3-phosphoshikimate phosphate-lyase (chorismate-forming) (EC 4.2.3.5), encoded by Bcaro2 [BC1G_04460]. KEGG R01714.
- H(+) + anthranilate + H2O + pyruvate <=> NH4(+) + chorismate(2-) in the intracellular. chorismate pyruvate-lyase (amino-accepting; anthranilate-forming) (EC 4.1.3.27), encoded by BCIN_05g06730 [BC1G_01686] or BC1G_08527 or Bctrp2 [BC1G_08528]. KEGG R00985.
- H2O + NAD(+) + L-phenylalanine <=> H(+) + NADH(2-) + NH4(+) + keto-phenylpyruvate in the intracellular. L-phenylalanine:NAD+ oxidoreductase (deaminating) (EC 1.4.1.20, 1.4.1.9), encoded by Bchis5 [BC1G_02675] or Bcaro8 [BC1G_07219] or BCIN_12g05550 [BC1G_13706] or Bcpio13 [BC1G_15301]. KEGG R00688.
- H(+) + NADH(2-) + (-)-3-dehydroquinate <=> (-)-quinate + NAD(+) in the intracellular. L-quinate:NAD+ 3-oxidoreductase (EC 1.1.1.24, 1.1.1.282), encoded by BCIN_06g00810 [BC1G_01047]. KEGG R01872.
- H2O + dioxygen + L-phenylalanine <=> NH4(+) + keto-phenylpyruvate + hydrogen peroxide in the intracellular. L-Phenylalanine:oxygen oxidoreductase (deaminating) (EC 1.4.3.2), encoded by Bchis5 [BC1G_02675] or Bcaro8 [BC1G_07219] or BCIN_12g05550 [BC1G_13706] or Bcpio13 [BC1G_15301]. KEGG R00689.
- H2O + D-erythrose 4-phosphate(2-) + phosphoenolpyruvate <=> 7-phospho-2-dehydro-3-deoxy-D-arabino-heptonate + phosphate in the intracellular. Phosphoenolpyruvate:D-erythrose-4-phosphate C-(1-carboxyvinyl)transferase (phosphate hydrolysing, 2-carboxy-2-oxoethyl-forming) (EC 2.5.1.54, 4.1.2.15), encoded by BCIN_01g06800 [BC1G_00306] or BCIN_01g10330 [BC1G_05276]. KEGG R01826.
- (-)-3-dehydroquinate + phosphate <=> 7-phospho-2-dehydro-3-deoxy-D-arabino-heptonate in the intracellular. 2-Dehydro-3-deoxy-D-arabino-heptonate 7-phosphate phosphate-lyase (cyclyzing) (EC 4.2.3.4, 4.6.1.3), encoded by BCIN_12g01960 [BC1G_03060]. KEGG R03083.
- anthranilate + 5-phosphoribosyl diphosphate <=> diphosphate(3-) + N-(5-phosphonato-beta-D-ribosyl)anthranilate in the intracellular. N-(5-Phospho-D-ribosyl)anthranilate:pyrophosphate phosphoribosyl-transferase (EC 2.4.2.18), encoded by Bctrp4 [BC1G_03309]. KEGG R01073.
- N-(5-phosphonato-beta-D-ribosyl)anthranilate <=> 1-(2-carboxylatophenylamino)-1-deoxy-D-ribulose 5-phosphate(3-) in the intracellular. N-(5-Phospho-beta-D-ribosyl)anthranilate ketol-isomerase (EC 5.3.1.24), encoded by BCIN_05g06730 [BC1G_01686]. KEGG R03509.
- H2O + 3-Dehydroshikimate <=> (-)-3-dehydroquinate in the intracellular. 3-Dehydroquinate hydro-lyase (EC 4.2.1.10), encoded by BCIN_09g06570 [BC1G_07683] or BCIN_09g00160 [BC1G_09069]. KEGG R03084.